Organism: Microbacterium halimionae. Proteins placed by automatic annotation (unreviewed entries).

Sub-pathway: S-adenosyl-L-methionine from L-methionine
Step 1 of 1: methionine adenosyltransferase (EC 2.5.1.6). Genes: metK (FHX48_001210, A0A7W3JNK1)
  L-methionine + ATP + H2O = S-adenosyl-L-methionine + phosphate + diphosphate [RHEA:21080]

Pathway: S-adenosyl-L-methionine biosynthesis (amino-acid biosynthesis) in Microbacterium halimionae.
